Organism: Phocaeicola sartorii. Proteins placed by automatic annotation (unreviewed entries).

Member: phosphatidylglycerol--prolipoprotein diacylglyceryl transferase (EC 2.5.1.145). Genes: lgt (C802_04383, R9HXQ0)
  L-cysteinyl-[prolipoprotein] + a 1,2-diacyl-sn-glycero-3-phospho-(1'-sn-glycerol) = an S-1,2-diacyl-sn-glyceryl-L-cysteinyl-[prolipoprotein] + sn-glycerol 1-phosphate + H(+) [RHEA:56712]

Pathway: lipoprotein biosynthesis (diacylglyceryl transfer) (protein modification) in Phocaeicola sartorii.
